Purine metabolism - Acromyrmex echinatior (Panamanian leafcutter ant)
KEGG pathway aec00230
Organism: Acromyrmex echinatior (Panamanian leafcutter ant) (Eukaryotes > Animals > Insects > Hymenoptera)
Projected from a reference pathway through KEGG orthologs, so not all of it need apply to this organism.
Class: Metabolism > Nucleotide metabolism

## De novo purine biosynthesis, PRPP + glutamine => IMP (module M00048, complete in this genome)
1) 5-Phospho-alpha-D-ribose 1-diphosphate + L-Glutamine => 5-Phosphoribosylamine. 5-Phosphoribosylamine + Diphosphate + L-Glutamate <=> L-Glutamine + 5-Phospho-alpha-D-ribose 1-diphosphate + H2O (R01072, EC 2.4.2.14). Catalysed by amidophosphoribosyltransferase: 105144568.
2) 5-Phosphoribosylamine => 5'-Phosphoribosylglycinamide. ATP + 5-Phosphoribosylamine + Glycine <=> ADP + Orthophosphate + 5'-Phosphoribosylglycinamide (R04144, EC 6.3.4.13). Catalysed by phosphoribosylamine--glycine ligase / phosphoribosylglycinamide formyltransferase / phosphoribosylformylglycinamidine cyclo-ligase: Gart (105151040).
3) 5'-Phosphoribosylglycinamide => 5'-Phosphoribosyl-N-formylglycinamide. 10-Formyltetrahydrofolate + 5'-Phosphoribosylglycinamide <=> Tetrahydrofolate + 5'-Phosphoribosyl-N-formylglycinamide (R04325, EC 2.1.2.2). Catalysed by phosphoribosylamine--glycine ligase / phosphoribosylglycinamide formyltransferase / phosphoribosylformylglycinamidine cyclo-ligase: Gart.
4) 5'-Phosphoribosyl-N-formylglycinamide => 2-(Formamido)-N1-(5'-phosphoribosyl)acetamidine. ATP + 5'-Phosphoribosyl-N-formylglycinamide + L-Glutamine + H2O <=> ADP + Orthophosphate + 2-(Formamido)-N1-(5'-phosphoribosyl)acetamidine + L-Glutamate (R04463, EC 6.3.5.3). Catalysed by phosphoribosylformylglycinamidine synthase: Pfas (105155062).
5) 2-(Formamido)-N1-(5'-phosphoribosyl)acetamidine => Aminoimidazole ribotide. ATP + 2-(Formamido)-N1-(5'-phosphoribosyl)acetamidine <=> ADP + Orthophosphate + Aminoimidazole ribotide (R04208, EC 6.3.3.1). Catalysed by phosphoribosylamine--glycine ligase / phosphoribosylglycinamide formyltransferase / phosphoribosylformylglycinamidine cyclo-ligase: Gart.
6) Aminoimidazole ribotide => 5-Carboxyamino-1-(5-phospho-D-ribosyl)imidazole. Reaction R07404. No gene is listed for this step.
7) 5-Carboxyamino-1-(5-phospho-D-ribosyl)imidazole <=> 1-(5-Phospho-D-ribosyl)-5-amino-4-imidazolecarboxylate. Reaction R07405. No gene is listed for this step.
Alternative to steps 6-7: Aminoimidazole ribotide <=> 1-(5-Phospho-D-ribosyl)-5-amino-4-imidazolecarboxylate. 1-(5-Phospho-D-ribosyl)-5-amino-4-imidazolecarboxylate <=> Aminoimidazole ribotide + CO2 (R04209, EC 4.1.1.21). Catalysed by phosphoribosylaminoimidazole carboxylase / phosphoribosylaminoimidazole-succinocarboxamide synthase: Paics (105144565).
8) 1-(5-Phospho-D-ribosyl)-5-amino-4-imidazolecarboxylate <=> 1-(5'-Phosphoribosyl)-5-amino-4-(N-succinocarboxamide)-imidazole. ATP + 1-(5-Phospho-D-ribosyl)-5-amino-4-imidazolecarboxylate + L-Aspartate <=> ADP + Orthophosphate + 1-(5'-Phosphoribosyl)-5-amino-4-(N-succinocarboxamide)-imidazole (R04591, EC 6.3.2.6). Catalysed by phosphoribosylaminoimidazole carboxylase / phosphoribosylaminoimidazole-succinocarboxamide synthase: Paics.
9) 1-(5'-Phosphoribosyl)-5-amino-4-(N-succinocarboxamide)-imidazole <=> 1-(5'-Phosphoribosyl)-5-amino-4-imidazolecarboxamide. 1-(5'-Phosphoribosyl)-5-amino-4-(N-succinocarboxamide)-imidazole <=> Fumarate + 1-(5'-Phosphoribosyl)-5-amino-4-imidazolecarboxamide (R04559, EC 4.3.2.2). Catalysed by adenylosuccinate lyase: Adsl (105152088).
10) 1-(5'-Phosphoribosyl)-5-amino-4-imidazolecarboxamide => 1-(5'-Phosphoribosyl)-5-formamido-4-imidazolecarboxamide. 10-Formyltetrahydrofolate + 1-(5'-Phosphoribosyl)-5-amino-4-imidazolecarboxamide <=> Tetrahydrofolate + 1-(5'-Phosphoribosyl)-5-formamido-4-imidazolecarboxamide (R04560, EC 2.1.2.3). Catalysed by phosphoribosylaminoimidazolecarboxamide formyltransferase / IMP cyclohydrolase: 105144531.
11) 1-(5'-Phosphoribosyl)-5-formamido-4-imidazolecarboxamide <=> IMP. IMP + H2O <=> 1-(5'-Phosphoribosyl)-5-formamido-4-imidazolecarboxamide (R01127, EC 3.5.4.10). Catalysed by phosphoribosylaminoimidazolecarboxamide formyltransferase / IMP cyclohydrolase: 105144531.

## Adenine ribonucleotide degradation, AMP => Urate (module M00958, complete in this genome)
1) AMP => IMP. AMP + H2O <=> IMP + Ammonia (R00181, EC 3.5.4.6). Catalysed by AMP deaminase: AMPdeam (105150484).
2) IMP => Inosine. IMP + H2O <=> Inosine + Orthophosphate (R01126, EC 3.1.3.5). Catalysed by 5'-nucleotidase: Nt5b (105151673); 5'-nucleotidase: 105148681.
3) From the substrate of step 1: AMP => Adenosine. AMP + H2O <=> Adenosine + Orthophosphate (R00183, EC 3.1.3.5). Catalysed by 5'-nucleotidase: Nt5b; 5'-nucleotidase: 105148681.
4) Adenosine => Inosine. Adenosine + H2O <=> Inosine + Ammonia (R01560, EC 3.5.4.4). Catalysed by adenosine deaminase CECR1: 105143928.
5) Inosine <=> Hypoxanthine. Inosine + Orthophosphate <=> Hypoxanthine + alpha-D-Ribose 1-phosphate (R01863, EC 2.4.2.1). Catalysed by purine-nucleoside phosphorylase: 105152966.
6) Hypoxanthine => Xanthine. Hypoxanthine + NAD+ + H2O <=> Xanthine + NADH + H+ (R01768, EC 1.17.1.4). Catalysed by xanthine dehydrogenase/oxidase: ry (105147363), 105150087, 105150088, 105150095. Alternatively: Hypoxanthine + Oxygen + H2O <=> Xanthine + Hydrogen peroxide (R01769, EC 1.17.3.2). Catalysed by xanthine dehydrogenase/oxidase: ry, 105150087, 105150088, 105150095.
7) Xanthine => Urate. Xanthine + NAD+ + H2O <=> Urate + NADH + H+ (R02103, EC 1.17.1.4). Catalysed by xanthine dehydrogenase/oxidase: ry, 105150087, 105150088, 105150095. Alternatively: Xanthine + H2O + Oxygen <=> Urate + Hydrogen peroxide (R02107, EC 1.17.3.2). Catalysed by xanthine dehydrogenase/oxidase: ry, 105150087, 105150088, 105150095.

## Adenine ribonucleotide biosynthesis, IMP => ADP,ATP (module M00049, complete in this genome)
1) IMP => N6-(1,2-Dicarboxyethyl)-AMP. GTP + IMP + L-Aspartate <=> GDP + Orthophosphate + N6-(1,2-Dicarboxyethyl)-AMP (R01135, EC 6.3.4.4). Catalysed by adenylosuccinate synthase: Adss (105146765).
2) N6-(1,2-Dicarboxyethyl)-AMP => AMP. N6-(1,2-Dicarboxyethyl)-AMP <=> Fumarate + AMP (R01083, EC 4.3.2.2). Catalysed by adenylosuccinate lyase: Adsl.
3) AMP <=> ADP. ATP + AMP <=> 2 ADP (R00127, EC 2.7.4.3). Catalysed by adenylate kinase: Ak1 (105150237), 105149096, Ak2 (105149515); adenylate kinase: Ak6 (105147472), 105147609; adenylate/nucleoside-diphosphate kinase: 105151561. Alternatively: Nucleoside triphosphate + AMP <=> NDP + ADP (R00333, EC 2.7.4.10). Catalysed by nucleoside-triphosphate--adenylate kinase: Ak3 (105144591).
4) ADP <=> ATP. ATP + NDP <=> ADP + Nucleoside triphosphate (R00331, EC 2.7.4.6). Catalysed by nucleoside-diphosphate kinase: awd (105144722), 105147240, nmdyn-D7 (105153436); adenylate/nucleoside-diphosphate kinase: 105151561.

## Guanine ribonucleotide biosynthesis, IMP => GDP,GTP (module M00050, complete in this genome)
1) IMP => Xanthosine 5'-phosphate. IMP + NAD+ + H2O <=> Xanthosine 5'-phosphate + NADH + H+ (R01130, EC 1.1.1.205). Catalysed by IMP dehydrogenase: ras (105144093).
2) Xanthosine 5'-phosphate => GMP. ATP + Xanthosine 5'-phosphate + Ammonia <=> AMP + Diphosphate + GMP (R01230, EC 6.3.5.2). Catalysed by GMP synthase (glutamine-hydrolysing): bur (105145780). Alternatively: ATP + Xanthosine 5'-phosphate + L-Glutamine + H2O <=> AMP + Diphosphate + GMP + L-Glutamate (R01231, EC 6.3.5.2). Catalysed by GMP synthase (glutamine-hydrolysing): bur.
3) GMP <=> GDP. ATP + GMP <=> ADP + GDP (R00332, EC 2.7.4.8). Catalysed by guanylate kinase: 105144084.
4) GDP <=> GTP. ATP + GDP <=> ADP + GTP (R00330, EC 2.7.4.6). Catalysed by nucleoside-diphosphate kinase: awd, 105147240, nmdyn-D7; adenylate/nucleoside-diphosphate kinase: 105151561.

## Guanine ribonucleotide degradation, GMP => Urate (module M00959, complete in this genome)
1) GMP => Guanosine. GMP + H2O <=> Guanosine + Orthophosphate (R01227, EC 3.1.3.5). Catalysed by 5'-nucleotidase: Nt5b; 5'-nucleotidase: 105148681.
2) Guanosine <=> Guanine. Guanosine + Orthophosphate <=> Guanine + alpha-D-Ribose 1-phosphate (R02147, EC 2.4.2.1). Catalysed by purine-nucleoside phosphorylase: 105152966.
3) Guanine => Xanthine. Guanine + H2O <=> Xanthine + Ammonia (R01676, EC 3.5.4.3). Catalysed by guanine deaminase: DhpD (105153962).
4) Xanthine => Urate. Reaction R02103 (ry, 105150087, 105150088, 105150095), as in step 7 of module M00958. Alternatively: Reaction R02107 (ry, 105150087, 105150088, 105150095), as in step 7 of module M00958.

## Deoxyribonucleotide biosynthesis, ADP/GDP/CDP/UDP => dATP/dGTP/dCTP/dUTP (module M00053, complete in this genome)
1) ADP => dADP. dADP + Thioredoxin disulfide + H2O <=> Thioredoxin + ADP (R02017, EC 1.17.4.1). Catalysed by ribonucleoside-diphosphate reductase subunit M1: 105147572, 105148645; ribonucleoside-diphosphate reductase subunit M2: 105145035.
2) dADP <=> dATP. ATP + dADP <=> ADP + dATP (R01137, EC 2.7.4.6). Catalysed by nucleoside-diphosphate kinase: awd, 105147240, nmdyn-D7; adenylate/nucleoside-diphosphate kinase: 105151561.
3) New starting compound: GDP => dGDP. dGDP + Thioredoxin disulfide + H2O <=> GDP + Thioredoxin (R02019, EC 1.17.4.1). Catalysed by ribonucleoside-diphosphate reductase subunit M1: 105147572, 105148645; ribonucleoside-diphosphate reductase subunit M2: 105145035.
4) dGDP <=> dGTP. ATP + dGDP <=> ADP + dGTP (R01857, EC 2.7.4.6). Catalysed by nucleoside-diphosphate kinase: awd, 105147240, nmdyn-D7; adenylate/nucleoside-diphosphate kinase: 105151561.
5) New starting compound: CDP => dCDP. dCDP + Thioredoxin disulfide + H2O <=> Thioredoxin + CDP (R02024, EC 1.17.4.1). Catalysed by ribonucleoside-diphosphate reductase subunit M1: 105147572, 105148645; ribonucleoside-diphosphate reductase subunit M2: 105145035.
6) dCDP => dCTP. ATP + dCDP <=> ADP + dCTP (R02326, EC 2.7.4.6). Catalysed by nucleoside-diphosphate kinase: awd, 105147240, nmdyn-D7; adenylate/nucleoside-diphosphate kinase: 105151561.
7) New starting compound: UDP => dUDP. dUDP + Thioredoxin disulfide + H2O <=> Thioredoxin + UDP (R02018, EC 1.17.4.1). Catalysed by ribonucleoside-diphosphate reductase subunit M1: 105147572, 105148645; ribonucleoside-diphosphate reductase subunit M2: 105145035.
8) dUDP => dUTP. ATP + dUDP <=> ADP + dUTP (R02331, EC 2.7.4.6). Catalysed by nucleoside-diphosphate kinase: awd, 105147240, nmdyn-D7; adenylate/nucleoside-diphosphate kinase: 105151561.

## Purine degradation, xanthine => urea (module M00546, partly present)
1) Xanthine => Urate. Reaction R02103 (ry, 105150087, 105150088, 105150095), as in step 7 of module M00958. Alternatively: Reaction R02107 (ry, 105150087, 105150088, 105150095), as in step 7 of module M00958.
2) Urate => 5-Hydroxyisourate. Urate + Oxygen + H2O <=> 5-Hydroxyisourate + Hydrogen peroxide (R02106, EC 1.7.3.3). Catalysed by urate oxidase: 105151023.
3) 5-Hydroxyisourate => 5-Hydroxy-2-oxo-4-ureido-2,5-dihydro-1H-imidazole-5-carboxylate. 5-Hydroxyisourate + H2O <=> 5-Hydroxy-2-oxo-4-ureido-2,5-dihydro-1H-imidazole-5-carboxylate (R06601, EC 3.5.2.17). Catalysed by 5-hydroxyisourate hydrolase: 105144768.
4) 5-Hydroxy-2-oxo-4-ureido-2,5-dihydro-1H-imidazole-5-carboxylate => (S)-Allantoin. Reaction R06604. No gene is listed for this step.
5) (S)-Allantoin <=> Allantoate. (S)-Allantoin + H2O <=> Allantoate (R02425, EC 3.5.2.5). Catalysed by allantoinase: 105145587.
6) Allantoate <=> Urea. Reaction R02422. No gene is listed for this step.

## Further reactions
D-Ribose 5-phosphate => 5-Phospho-alpha-D-ribose 1-diphosphate. ATP + D-Ribose 5-phosphate <=> AMP + 5-Phospho-alpha-D-ribose 1-diphosphate (R01049, EC 2.7.6.1). Catalysed by ribose-phosphate pyrophosphokinase: Prps (105145729).
1-(5'-Phosphoribosyl)-5-amino-4-imidazolecarboxamide <=> 5-Amino-4-imidazolecarboxyamide. 1-(5'-Phosphoribosyl)-5-amino-4-imidazolecarboxamide + Diphosphate <=> 5-Amino-4-imidazolecarboxyamide + 5-Phospho-alpha-D-ribose 1-diphosphate (R04378, EC 2.4.2.7). Catalysed by adenine phosphoribosyltransferase: Aprt (105149295).
Adenine <=> Deoxyadenosine. Deoxyadenosine + Orthophosphate <=> Adenine + 2-Deoxy-D-ribose 1-phosphate (R02557, EC 2.4.2.1). Catalysed by purine-nucleoside phosphorylase: 105152966.
Deoxyadenosine => dAMP. ATP + Deoxyadenosine <=> ADP + dAMP (R02089, EC 2.7.1.145). Catalysed by deoxynucleoside kinase: 105146649, dnk (105144858).
dAMP <=> dADP. ATP + dAMP <=> ADP + dADP (R01547, EC 2.7.4.3). Catalysed by adenylate kinase: Ak1, 105149096, Ak2; adenylate kinase: Ak6, 105147609; adenylate/nucleoside-diphosphate kinase: 105151561.
dAMP <=> Deoxyadenosine. dAMP + H2O <=> Deoxyadenosine + Orthophosphate (R02088, EC 3.1.3.5, 3.1.3.89). Catalysed by 5'-nucleotidase: Nt5b; 5'-deoxynucleotidase: 105143569; 5'-nucleotidase: 105148681.
Deoxyadenosine => Deoxyinosine. Deoxyadenosine + H2O <=> Deoxyinosine + Ammonia (R02556, EC 3.5.4.4). Catalysed by adenosine deaminase CECR1: 105143928.
Deoxyinosine <=> Hypoxanthine. Deoxyinosine + Orthophosphate <=> Hypoxanthine + 2-Deoxy-D-ribose 1-phosphate (R02748, EC 2.4.2.1). Catalysed by purine-nucleoside phosphorylase: 105152966.
Adenine => 8-Hydroxyadenine. Adenine + NAD+ + H2O <=> 8-Hydroxyadenine + NADH + H+ (R12987, EC 1.17.1.4). Catalysed by xanthine dehydrogenase/oxidase: ry, 105150087, 105150088, 105150095.
8-Hydroxyadenine => 2,8-Dihydroxyadenine. 8-Hydroxyadenine + NAD+ + H2O <=> 2,8-Dihydroxyadenine + NADH + H+ (R12988, EC 1.17.1.4). Catalysed by xanthine dehydrogenase/oxidase: ry, 105150087, 105150088, 105150095.
8-Hydroxyadenine => 2,8-Dihydroxyadenine. 8-Hydroxyadenine + H2O + Oxygen <=> 2,8-Dihydroxyadenine + Hydrogen peroxide (R12990, EC 1.17.3.2). Catalysed by xanthine dehydrogenase/oxidase: ry, 105150087, 105150088, 105150095.
Adenine => 8-Hydroxyadenine. Adenine + H2O + Oxygen <=> 8-Hydroxyadenine + Hydrogen peroxide (R12989, EC 1.17.3.2). Catalysed by xanthine dehydrogenase/oxidase: ry, 105150087, 105150088, 105150095.
AMP <=> Adenine. AMP + Diphosphate <=> Adenine + 5-Phospho-alpha-D-ribose 1-diphosphate (R00190, EC 2.4.2.7). Catalysed by adenine phosphoribosyltransferase: Aprt.
Adenosine <=> AMP. ATP + Adenosine <=> ADP + AMP (R00185, EC 2.7.1.20). Catalysed by adenosine kinase: Adk2 (105143395), 105148481.
Adenosine <=> Adenine. Adenosine + Orthophosphate <=> Adenine + alpha-D-Ribose 1-phosphate (R01561, EC 2.4.2.1). Catalysed by purine-nucleoside phosphorylase: 105152966.
Xanthosine 5'-phosphate => Xanthosine. Xanthosine 5'-phosphate + H2O <=> Xanthosine + Orthophosphate (R02719, EC 3.1.3.5). Catalysed by 5'-nucleotidase: Nt5b; 5'-nucleotidase: 105148681.
Xanthosine <=> Xanthine. Xanthosine + Orthophosphate <=> Xanthine + alpha-D-Ribose 1-phosphate (R02297, EC 2.4.2.1). Catalysed by purine-nucleoside phosphorylase: 105152966.
P1,P4-Bis(5'-adenosyl)tetraphosphate => ATP. P1,P4-Bis(5'-adenosyl)tetraphosphate + H2O <=> ATP + AMP (R00184, EC 3.6.1.17). Catalysed by bis(5'-nucleosidyl)-tetraphosphatase: Apf (105154300).
ATP => ADP. ATP + H2O <=> ADP + Orthophosphate (R00086, EC 3.6.1.15). Catalysed by nucleoside-triphosphatase: 105150645.
ATP => 3',5'-Cyclic AMP. ATP <=> 3',5'-Cyclic AMP + Diphosphate (R00089, EC 4.6.1.1). Catalysed by adenylate cyclase: ACXD (105153565); adenylate cyclase 2: Adcy2 (105143483); adenylate cyclase 3: Ac3 (105143828); adenylate cyclase 5: 105154476; adenylate cyclase 8: Adcy8 (105145442); adenylate cyclase 9: Ac13E (105150701); adenylate cyclase 10: 105153070.
3',5'-Cyclic AMP => AMP. 3',5'-Cyclic AMP + H2O <=> AMP (R00191, EC 3.1.4.17, 3.1.4.53). Catalysed by cAMP-specific phosphodiesterase 4: dnc (105145985), 105148068; dual 3',5'-cyclic-AMP and -GMP phosphodiesterase 11: 105144031; calcium/calmodulin-dependent 3',5'-cyclic nucleotide phosphodiesterase: 105152576; high affinity cAMP-specific and IBMX-insensitive 3',5'-cyclic phosphodiesterase 8: Pde8 (105148354).
GMP => IMP. IMP + Ammonia + NADP+ <=> GMP + NADPH + H+ (R01134, EC 1.7.1.7). Catalysed by GMP reductase: 105147829.
GDP => GMP. GDP + H2O <=> GMP + Orthophosphate (R00328, EC 3.6.1.6). Catalysed by ectonucleoside triphosphate diphosphohydrolase 5/6: 105149168; soluble calcium-activated nucleotidase 1: 105150421.
dGTP => dGMP. dGTP + H2O <=> dGMP + Diphosphate (R01855, EC 3.6.1.-). Catalysed by XTP/dITP diphosphohydrolase: 105146993.
dGMP <=> Deoxyguanosine. dGMP + H2O <=> Deoxyguanosine + Orthophosphate (R01968, EC 3.1.3.5, 3.1.3.89). Catalysed by 5'-nucleotidase: Nt5b; 5'-deoxynucleotidase: 105143569; 5'-nucleotidase: 105148681.
Deoxyguanosine <=> dGMP. ATP + Deoxyguanosine <=> ADP + dGMP (R01967, EC 2.7.1.145). Catalysed by deoxynucleoside kinase: 105146649, dnk.
dGMP <=> dGDP. ATP + dGMP <=> ADP + dGDP (R02090, EC 2.7.4.8). Catalysed by guanylate kinase: 105144084.
N6-Succino-2-amino-2'-deoxyadenylate => dZMP. N6-Succino-2-amino-2'-deoxyadenylate <=> dZMP + Fumarate (R12851, EC 4.3.2.2). Catalysed by adenylosuccinate lyase: Adsl.
dZMP => dZDP. dZMP + ATP <=> dZDP + ADP (R12852, EC 2.7.4.8). Catalysed by guanylate kinase: 105144084.
dZDP => dZTP. dZDP + ATP <=> dZTP + ADP (R12853, EC 2.7.4.6). Catalysed by nucleoside-diphosphate kinase: awd, 105147240, nmdyn-D7.
Deoxyguanosine <=> Guanine. Deoxyguanosine + Orthophosphate <=> Guanine + 2-Deoxy-D-ribose 1-phosphate (R01969, EC 2.4.2.1). Catalysed by purine-nucleoside phosphorylase: 105152966.
Guanosine 3'-diphosphate 5'-triphosphate <=> Guanosine 3',5'-bis(diphosphate). Guanosine 3'-diphosphate 5'-triphosphate + H2O <=> Guanosine 3',5'-bis(diphosphate) + Orthophosphate (R03409, EC 3.6.1.11). Catalysed by exopolyphosphatase: 105150676.
GTP => 3',5'-Cyclic GMP. GTP <=> 3',5'-Cyclic GMP + Diphosphate (R00434, EC 4.6.1.1, 4.6.1.2). Catalysed by adenylate cyclase: ACXD; guanylate cyclase, other: 105146325, 105151368, Gyc88E (105153088), 105146326; adenylate cyclase 2: Adcy2; adenylate cyclase 3: Ac3; adenylate cyclase 5: 105154476; adenylate cyclase 8: Adcy8; adenylate cyclase 9: Ac13E; adenylate cyclase 10: 105153070; guanylate cyclase soluble subunit alpha: Gycalpha99B (105146046); guanylate cyclase soluble subunit beta: Gycbeta100B (105146048); guanylate cyclase 2F: 105151608; atrial natriuretic peptide receptor 1: 105154771, 105154729.
3',5'-Cyclic GMP => GMP. 3',5'-Cyclic GMP + H2O <=> GMP (R01234, EC 3.1.4.17, 3.1.4.35). Catalysed by dual 3',5'-cyclic-AMP and -GMP phosphodiesterase 11: 105144031; calcium/calmodulin-dependent 3',5'-cyclic nucleotide phosphodiesterase: 105152576; retinal rod rhodopsin-sensitive cGMP 3',5'-cyclic phosphodiesterase subunit delta: 105152887; high affinity cGMP-specific 3',5'-cyclic phosphodiesterase 9: Pde9 (105146139); cGMP-specific 3',5'-cyclic phosphodiesterase, invertebrate: Pde6 (105146540).
GTP => P1,P4-Bis(5'-guanosyl) tetraphosphate. P1,P4-Bis(5'-guanosyl) tetraphosphate + H2O <=> GTP + GMP (R01232, EC 3.6.1.17). Catalysed by bis(5'-nucleosidyl)-tetraphosphatase: Apf.
IDP <=> ITP. ATP + IDP <=> ADP + ITP (R00722, EC 2.7.4.6). Catalysed by nucleoside-diphosphate kinase: awd, 105147240, nmdyn-D7; adenylate/nucleoside-diphosphate kinase: 105151561.
ITP => IMP. ITP + H2O <=> IMP + Diphosphate (R00720, EC 3.6.1.66). Catalysed by XTP/dITP diphosphohydrolase: 105146993.
IDP => IMP. IDP + H2O <=> IMP + Orthophosphate (R00961, EC 3.6.1.6). Catalysed by ectonucleoside triphosphate diphosphohydrolase 5/6: 105149168; soluble calcium-activated nucleotidase 1: 105150421.
ADP-ribose => D-Ribose 5-phosphate. ADP-ribose + H2O <=> AMP + D-Ribose 5-phosphate (R01054, EC 3.6.1.13). Catalysed by ADP-ribose diphosphatase: 105145601.
alpha-D-Ribose 1-phosphate <=> D-Ribose 5-phosphate (R01057, EC 5.4.2.2, 5.4.2.7). Catalysed by phosphoglucomutase: Pgm1 (105146567); phosphoglucomutase / phosphopentomutase: Pgm2a (105152606).
P1,P4-Bis(5'-xanthosyl) tetraphosphate => XTP. P1,P4-Bis(5'-xanthosyl) tetraphosphate + H2O <=> XTP + Xanthosine 5'-phosphate (R02805, EC 3.6.1.17). Catalysed by bis(5'-nucleosidyl)-tetraphosphatase: Apf.
XTP => Xanthosine 5'-phosphate. XTP + H2O <=> Xanthosine 5'-phosphate + Diphosphate (R02720, EC 3.6.1.66). Catalysed by XTP/dITP diphosphohydrolase: 105146993.
dIDP <=> dITP. ATP + dIDP <=> ADP + dITP (R03530, EC 2.7.4.6). Catalysed by nucleoside-diphosphate kinase: awd, 105147240, nmdyn-D7; adenylate/nucleoside-diphosphate kinase: 105151561.
dITP => 2'-Deoxyinosine 5'-phosphate. dITP + H2O <=> 2'-Deoxyinosine 5'-phosphate + Diphosphate (R03531, EC 3.6.1.66). Catalysed by XTP/dITP diphosphohydrolase: 105146993.
Sulfate => Adenylyl sulfate. ATP + Sulfate <=> Diphosphate + Adenylyl sulfate (R00529, EC 2.7.7.4). Catalysed by 3'-phosphoadenosine 5'-phosphosulfate synthase: 105145846, Papss (105148845).
Adenylyl sulfate => 3'-Phosphoadenylyl sulfate. ATP + Adenylyl sulfate <=> ADP + 3'-Phosphoadenylyl sulfate (R00509, EC 2.7.1.25). Catalysed by 3'-phosphoadenosine 5'-phosphosulfate synthase: 105145846, Papss.

## Compounds on the reference map, across all species
ATP; ADP; CO2; Ammonia; AMP; GDP; Glycine; DNA; GTP; RNA; Glyoxylate; 3'-Phosphoadenylyl sulfate; Adenosine 3',5'-bisphosphate; Sulfate; L-Glutamine; ITP; Urea; IDP; D-Ribose 5-phosphate; 5-Phospho-alpha-D-ribose 1-diphosphate; IMP; dATP; GMP; Adenine; Carbamoyl phosphate; dADP; Oxalate; Adenosine; Adenylyl sulfate; Guanine; Hypoxanthine; dGTP; HCO3-; Inosine; ADP-ribose; Deoxyguanosine; dAMP; dGDP; dGMP; Urate; Xanthine; Guanosine; Allantoate; Deoxyadenosine; 3',5'-Cyclic AMP; (S)-Ureidoglycolate; alpha-D-Ribose 1-phosphate; Xanthosine 5'-phosphate; XTP; Oxalureate; 3',5'-Cyclic GMP; Guanosine 3',5'-bis(diphosphate); P1,P4-Bis(5'-adenosyl)tetraphosphate; P1,P4-Bis(5'-guanosyl) tetraphosphate; dIDP; dITP; 3'-AMP; Oxamate; Xanthosine; (S)-Ureidoglycine; (R)(-)-Allantoin; (S)-Allantoin; 2',3'-Cyclic AMP; N-Formiminoglycine; 5-Phosphoribosylamine; Aminoimidazole ribotide; Adenosine tetraphosphate; Inosine 5'-tetraphosphate; N6-(1,2-Dicarboxyethyl)-AMP; 5'-Phosphoribosylglycinamide; 5-Amino-4-imidazolecarboxyamide; 5'-Phosphoribosyl-N-formylglycinamide; P1,P4-Bis(5'-xanthosyl) tetraphosphate; Guanosine 3'-diphosphate 5'-triphosphate; 2-(Formamido)-N1-(5'-phosphoribosyl)acetamidine; 1-(5'-Phosphoribosyl)-5-amino-4-imidazolecarboxamide; 1-(5'-Phosphoribosyl)-5-formamido-4-imidazolecarboxamide; 1-(5-Phospho-D-ribosyl)-5-amino-4-imidazolecarboxylate; 1-(5'-Phosphoribosyl)-5-amino-4-(N-succinocarboxamide)-imidazole; 5-Aminoimidazole; Deoxyinosine; Urate-3-ribonucleoside; 5-Ureido-4-imidazole carboxylate; 5-Amino-4-imidazole carboxylate; Acetyl adenylate; Guanosine 3'-phosphate; 2',3'-Cyclic GMP; Imidazolone; 2'-Deoxyinosine 5'-phosphate; P1,P3-Bis(5'-adenosyl) triphosphate; 5'-Benzoylphosphoadenosine; 5'-Butyrylphosphoinosine; 5-Hydroxyisourate; 5-Hydroxy-2-oxo-4-ureido-2,5-dihydro-1H-imidazole-5-carboxylate; 5-Carboxyamino-1-(5-phospho-D-ribosyl)imidazole; N6-Succino-2-amino-2'-deoxyadenylate; dZMP; dZDP; dZTP; 8-Hydroxyadenine; 2,8-Dihydroxyadenine

## Modules complete in this genome
De novo purine biosynthesis, PRPP + glutamine => IMP (M00048)
Adenine ribonucleotide biosynthesis, IMP => ADP,ATP (M00049)
Guanine ribonucleotide biosynthesis, IMP => GDP,GTP (M00050)
Deoxyribonucleotide biosynthesis, ADP/GDP/CDP/UDP => dATP/dGTP/dCTP/dUTP (M00053)
PRPP biosynthesis, ribose-5P => PRPP (M00005)
Guanine ribonucleotide degradation, GMP => Urate (M00959)
Adenine ribonucleotide degradation, AMP => Urate (M00958)

## Related pathways
Pentose phosphate pathway; Arginine biosynthesis; Alanine, aspartate and glutamate metabolism; Glycine, serine and threonine metabolism; Histidine metabolism; Glyoxylate and dicarboxylate metabolism; Thiamine metabolism; Riboflavin metabolism; Folate biosynthesis
